Organism: Streptomyces laurentii. Proteins placed by automatic annotation (unreviewed entries).

Sub-pathway: alpha-ribazole from 5,6-dimethylbenzimidazole
Step 1 of 2: nicotinate-nucleotide--dimethylbenzimidazole phosphoribosyltransferase (EC 2.4.2.21). Genes: cobT (SLA_1060, A0A160NWB5), SLA_1763 (A0A160NXV8)
  5,6-dimethylbenzimidazole + nicotinate beta-D-ribonucleotide = alpha-ribazole 5'-phosphate + nicotinate + H(+) [RHEA:11196]

Pathway: alpha-ribazole biosynthesis (nucleoside biosynthesis) in Streptomyces laurentii.
